Glutathione metabolism - Lactococcus petauri
KEGG pathway lpet00480
Organism: Lactococcus petauri (Prokaryotes > Bacteria > Bacilli > Lactococcus)
The steps and any description are KEGG's general ones. This genome's genes are matched to them by orthology.
Only part of this genome's gene assignments is listed here.
Class: Metabolism > Metabolism of other amino acids

[Glutathione biosynthesis, glutamate => glutathione (module M00118, partly present)]
Step 1: L-Glutamate => gamma-L-Glutamyl-L-cysteine. ATP + L-Glutamate + L-Cysteine <=> ADP + Orthophosphate + gamma-L-Glutamyl-L-cysteine (R00894, EC 6.3.2.2). Catalysed by glutamate---cysteine ligase: gshAB (lgb_00979).
Step 2: gamma-L-Glutamyl-L-cysteine => Glutathione. ATP + gamma-L-Glutamyl-L-cysteine + Glycine <=> ADP + Orthophosphate + Glutathione (R00497, EC 6.3.2.3). Catalysed by glutamate---cysteine ligase / glutathione synthase: gshAB.

[Further reactions]
- NADPH + Glutathione disulfide => NADP+ + Glutathione. 2 Glutathione + NADP+ <=> Glutathione disulfide + NADPH + H+ (R00115, EC 1.8.1.7). Catalysed by glutathione reductase (NADPH): garB (lgb_01009).
- Glutathione => Glutathione disulfide. Hydrogen peroxide + 2 Glutathione <=> Glutathione disulfide + 2 H2O (R00274, EC 1.11.1.9). Catalysed by glutathione peroxidase: bsaA (lgb_00925).
- Cys-Gly => Glycine + L-Cysteine. Cys-Gly + H2O <=> L-Cysteine + Glycine (R00899, EC 3.4.11.2). Catalysed by aminopeptidase N: pepN (lgb_01823).
- R-S-Cysteinylglycine => S-Substituted L-cysteine + Glycine. R-S-Cysteinylglycine + H2O <=> S-Substituted L-cysteine + Glycine (R04951, EC 3.4.11.2). Catalysed by aminopeptidase N: pepN.
- NADP+ => NADPH. 6-Phospho-D-gluconate + NADP+ <=> D-Ribulose 5-phosphate + CO2 + NADPH + H+ (R01528, EC 1.1.1.44). Catalysed by 6-phosphogluconate dehydrogenase: lgb_00547, lgb_01286, gnd (lgb_01518).
- NADP+ => NADPH. beta-D-Glucose 6-phosphate + NADP+ <=> D-Glucono-1,5-lactone 6-phosphate + NADPH + H+ (R02736, EC 1.1.1.363, 1.1.1.49). Catalysed by glucose-6-phosphate 1-dehydrogenase: zwf (lgb_01968).
